MapMan bin: RNA biosynthesis > DNA-dependent RNA polymerase (Pol) complexes > Pol II catalytic subunits > subunit 2
Species: Chondrus crispus
Database: MapMan bin assignment (Mercator4 X4, Ensembl Plants 39)
Identifier: 15.1.2.2
Parent bin: RNA biosynthesis > DNA-dependent RNA polymerase (Pol) complexes > Pol II catalytic subunits

Genes assigned to this bin (1):
- CHC_T00010010001 (DNA-directed RNA polymerase)
